2-deoxy-D-ribose 1-phosphate degradation in Pantoea deleyi

Class: Carbohydrate degradation. Proteins placed by automatic annotation (unreviewed entries).

Sub-pathway: D-glyceraldehyde 3-phosphate and acetaldehyde from 2-deoxy-alpha-D-ribose 1-phosphate
Step 2 of 2: deoxyribose-phosphate aldolase (EC 4.1.2.4). Genes: deoC (FJW01_17905, A0A506PXJ6)
  2-deoxy-D-ribose 5-phosphate = D-glyceraldehyde 3-phosphate + acetaldehyde [RHEA:12821]
